Organism: Rattus norvegicus (translated from human by orthology)

Regulation collected from pathway and interaction resources:
1. Binding partners, no direction known: A0A8I5ZPP3 [HINT, HPRD, SPIKE; PMID 33961781, 16189514, 17145710]; A0A8I5ZYG7 [HPRD, SPIKE; PMID 16189514, 16713569]; A6HG06 [HPRD, SPIKE; PMID 16189514, 16713569]; A6KIA5 [HINT, HPRD, HuRI, IntAct, SPIKE; PMID 33961781, 16189514, 32296183]; Nme7 [HPRD, SPIKE; PMID 16189514]; Plekhf2 [HPRD, SPIKE; PMID 16189514]; Spg21 [HPRD, SPIKE; PMID 16189514]; Sufu [HPRD, SPIKE; PMID 16189514]; Trim41 [HINT, HPRD, HuRI, IntAct, SPIKE; PMID 33961781, 16189514, 32296183]

Target: Zfp263
Identifier: D3ZQ68